Fatty acid beta-oxidation in Sphingobium yanoikuyae ATCC 51230

Class: Lipid metabolism. Proteins placed by automatic annotation (unreviewed entries).

Member: long-chain-acyl-CoA dehydrogenase (EC 1.3.8.8); medium-chain acyl-CoA dehydrogenase (EC 1.3.8.7). Genes: HMPREF9718_02410 (K9D7N9)
  a long-chain 2,3-saturated fatty acyl-CoA + oxidized [electron-transfer flavoprotein] + H(+) = a long-chain (2E)-enoyl-CoA + reduced [electron-transfer flavoprotein] [RHEA:17721]
  a medium-chain 2,3-saturated fatty acyl-CoA + oxidized [electron-transfer flavoprotein] + H(+) = a medium-chain (2E)-enoyl-CoA + reduced [electron-transfer flavoprotein] [RHEA:14477]
Member: 3-hydroxyacyl-CoA dehydrogenase (EC 1.1.1.35). Genes: HMPREF9718_04364 (K9CQ28), HMPREF9718_02412 (K9CRX5), HMPREF9718_00022 (K9CZ89), HMPREF9718_04178 (K9D5H7)
  a (3S)-3-hydroxyacyl-CoA + NAD(+) = a 3-oxoacyl-CoA + NADH + H(+) [RHEA:22432]
